# Chromatin organisation > post-translational histone modification > histone lysine methylation > JmjC group histone demethylase activities > histone demethylase (PKDM7)

Organism: Vaccinium macrocarpon
Source: MapMan bin assignment (PLAZA 5.0)

Genes assigned to this bin (3):
- vmacro02670
- vmacro03477
- vmacro19991

Identifier: 12.3.3.8.4
Parent bin: Chromatin organisation > post-translational histone modification > histone lysine methylation > JmjC group histone demethylase activities
